# Photosynthesis > photophosphorylation > photosystem II > PS-II complex > component PsbW

Organism: Ostreococcus lucimarinus
Source: MapMan bin assignment (Mercator4 X4, Ensembl Plants 39)

Genes assigned to this bin (1):
- PsbW (Photosystem II reaction center W protein, chloroplast precursor)

Identifier: 1.1.1.2.12
Parent bin: Photosynthesis > photophosphorylation > photosystem II > PS-II complex
